# One carbon pool by folate - Streptococcus equi subsp. zooepidemicus H70
KEGG pathway seq00670
Organism: Streptococcus equi subsp. zooepidemicus H70 (Prokaryotes > Bacteria > Bacilli > Streptococcus)
Derived from the reference map by orthology, which does not show that the pathway is active here.
Class: Metabolism > Metabolism of cofactors and vitamins

## C1-unit interconversion, prokaryotes (module M00140, complete in this genome)
(1) Tetrahydrofolate <=> 5,10-Methylenetetrahydrofolate. 5,10-Methylenetetrahydrofolate + Glycine + H2O <=> Tetrahydrofolate + L-Serine (R00945, EC 2.1.2.1). Catalysed by glycine hydroxymethyltransferase: SZO_09380.
(2) 5,10-Methylenetetrahydrofolate <=> 5,10-Methenyltetrahydrofolate. 5,10-Methylenetetrahydrofolate + NADP+ <=> 5,10-Methenyltetrahydrofolate + NADPH (R01220, EC 1.5.1.5). Catalysed by methylenetetrahydrofolate dehydrogenase (NADP+) / methenyltetrahydrofolate cyclohydrolase: SZO_13810.
(3) 5,10-Methenyltetrahydrofolate <=> 10-Formyltetrahydrofolate. 5,10-Methenyltetrahydrofolate + H2O <=> 10-Formyltetrahydrofolate + H+ (R01655, EC 3.5.4.9). Catalysed by methylenetetrahydrofolate dehydrogenase (NADP+) / methenyltetrahydrofolate cyclohydrolase: SZO_13810.
(4) 10-Formyltetrahydrofolate <=> Tetrahydrofolate. Tetrahydrofolate + Formate + ATP <=> ADP + Orthophosphate + 10-Formyltetrahydrofolate (R00943, EC 6.3.4.3). Catalysed by formate--tetrahydrofolate ligase: SZO_10160.

## Further reactions
  5,10-Methylenetetrahydrofolate <=> Dihydrofolate. dUMP + 5,10-Methylenetetrahydrofolate <=> Dihydrofolate + dTMP (R02101, EC 2.1.1.45). Catalysed by thymidylate synthase: SZO_08890.
  Dihydrofolate <=> Tetrahydrofolate. Tetrahydrofolate + NAD+ <=> Dihydrofolate + NADH + H+ (R00936, EC 1.5.1.3). Catalysed by dihydrofolate reductase: SZO_08900.
  Dihydrofolate <=> Tetrahydrofolate. Tetrahydrofolate + NADP+ <=> Dihydrofolate + NADPH + H+ (R00939, EC 1.5.1.3). Catalysed by dihydrofolate reductase: SZO_08900.
  Folinic acid => 5,10-Methenyltetrahydrofolate. ATP + Folinic acid + H+ <=> ADP + Orthophosphate + 5,10-Methenyltetrahydrofolate (R02301, EC 6.3.3.2). Catalysed by 5-formyltetrahydrofolate cyclo-ligase: SZO_17530.
  5,10-Methenyltetrahydrofolate => Tetrahydrofolate. 5'-Phosphoribosylglycinamide + 5,10-Methenyltetrahydrofolate + H2O <=> 5'-Phosphoribosyl-N-formylglycinamide + Tetrahydrofolate (R04326, EC 2.1.2.2). Catalysed by phosphoribosylglycinamide formyltransferase 1: SZO_00290.
  10-Formyltetrahydrofolate => Tetrahydrofolate. L-Methionyl-tRNA + 10-Formyltetrahydrofolate <=> Tetrahydrofolate + N-Formylmethionyl-tRNA (R03940, EC 2.1.2.9). Catalysed by methionyl-tRNA formyltransferase: SZO_04060.
  10-Formyltetrahydrofolate <=> Tetrahydrofolate. 10-Formyltetrahydrofolate + 5'-Phosphoribosylglycinamide <=> Tetrahydrofolate + 5'-Phosphoribosyl-N-formylglycinamide (R04325, EC 2.1.2.2). Catalysed by phosphoribosylglycinamide formyltransferase 1: SZO_00290.
  10-Formyltetrahydrofolate <=> Tetrahydrofolate. 10-Formyltetrahydrofolate + 1-(5'-Phosphoribosyl)-5-amino-4-imidazolecarboxamide <=> Tetrahydrofolate + 1-(5'-Phosphoribosyl)-5-formamido-4-imidazolecarboxamide (R04560, EC 2.1.2.3). Catalysed by phosphoribosylaminoimidazolecarboxamide formyltransferase / IMP cyclohydrolase: SZO_00300.
  Folate => Tetrahydrofolate. Tetrahydrofolate + 2 NAD+ <=> Folate + 2 NADH + 2 H+ (R00937, EC 1.5.1.3). Catalysed by dihydrofolate reductase: SZO_08900.
  Folate => Tetrahydrofolate. Tetrahydrofolate + 2 NADP+ <=> Folate + 2 NADPH + 2 H+ (R00940, EC 1.5.1.3). Catalysed by dihydrofolate reductase: SZO_08900.
  Folate <=> Dihydrofolate. Dihydrofolate + NAD+ <=> Folate + NADH + H+ (R02235, EC 1.5.1.3). Catalysed by dihydrofolate reductase: SZO_08900.
  Folate <=> Dihydrofolate. Dihydrofolate + NADP+ <=> Folate + NADPH + H+ (R02236, EC 1.5.1.3). Catalysed by dihydrofolate reductase: SZO_08900.

## Compounds on the reference map, across all species
Tetrahydrofolate; 5,10-Methylenetetrahydrofolate; 10-Formyltetrahydrofolate; Dihydrofolate; 5-Methyltetrahydrofolate; 5,10-Methenyltetrahydrofolate; Folate; 5-Formiminotetrahydrofolate; Folinic acid

## Modules complete in this genome
  C1-unit interconversion, prokaryotes (M00140)

## Related pathways
  Folate biosynthesis
